# Protein homeostasis > protein quality control > ER Quality Control (ERQC) machinery > calnexin/calreticulin chaperone system > alpha-1,2 mannosidase (MNS)

Organism: Manihot esculenta
Source: MapMan bin assignment (MapMan store resource 540)

Genes assigned to this bin (2):
- LOC110601605 (mannosyl-oligosaccharide 1,2-alpha-mannosidase MNS3)
- LOC110605198 (mannosyl-oligosaccharide 1,2-alpha-mannosidase MNS3)

Identifier: 19.1.1.1.3
Parent bin: Protein homeostasis > protein quality control > ER Quality Control (ERQC) machinery > calnexin/calreticulin chaperone system
